alpha-Linolenic acid metabolism - Micropterus salmoides (largemouth bass)
KEGG pathway msam00592
Organism: Micropterus salmoides (largemouth bass) (Eukaryotes > Animals > Fishes > other Teleostei)
Genes are placed on KEGG's reference pathway by orthology. The organism may not use every step.
Class: Metabolism > Lipid metabolism

Reactions
OPC8-CoA => trans-2-Enoyl-OPC8-CoA. OPC8-CoA + FAD <=> trans-2-Enoyl-OPC8-CoA + FADH2 (R07888, EC 1.3.3.6). Catalysed by acyl-CoA oxidase: 119885005, acox1 (119899315), acox3 (119911823).
3-Oxo-OPC8-CoA => OPC6-CoA. OPC6-CoA + Acetyl-CoA <=> CoA + 3-Oxo-OPC8-CoA (R07891, EC 2.3.1.16). Catalysed by acetyl-CoA acyltransferase 1: acaa1 (119914908).
OPC6-CoA => trans-2-Enoyl-OPC6-CoA. OPC6-CoA + FAD <=> trans-2-Enoyl-OPC6-CoA + FADH2 (R07892, EC 1.3.3.6). Catalysed by acyl-CoA oxidase: 119885005, acox1, acox3.
3-Oxo-OPC6-CoA => OPC4-CoA. OPC4-CoA + Acetyl-CoA <=> CoA + 3-Oxo-OPC6-CoA (R07895, EC 2.3.1.16). Catalysed by acetyl-CoA acyltransferase 1: acaa1.
OPC4-CoA => trans-2-Enoyl-OPC4-CoA. OPC4-CoA + FAD <=> trans-2-Enoyl-OPC4-CoA + FADH2 (R07896, EC 1.3.3.6). Catalysed by acyl-CoA oxidase: 119885005, acox1, acox3.
3-Oxo-OPC4-CoA => (+)-7-Isojasmonic acid CoA. (+)-7-Isojasmonic acid CoA + Acetyl-CoA <=> CoA + 3-Oxo-OPC4-CoA (R07899, EC 2.3.1.16). Catalysed by acetyl-CoA acyltransferase 1: acaa1.
(9Z,12Z,15Z)-Octadecatrienoic acid => Stearidonic acid. (9Z,12Z,15Z)-Octadecatrienoic acid + Reduced acceptor + Oxygen <=> Stearidonic acid + Acceptor + 2 H2O (R07861, EC 1.14.19.-). Catalysed by acyl-CoA 6-desaturase (Delta-6 desaturase): 119884848, fads2 (119893991), 119914409.
Phosphatidylcholine => (9Z,12Z,15Z)-Octadecatrienoic acid. Phosphatidylcholine + H2O <=> 1-Acyl-sn-glycero-3-phosphocholine + (9Z,12Z,15Z)-Octadecatrienoic acid (R07859, EC 3.1.1.4). Catalysed by secretory phospholipase A2: proca1 (119882252), 119889596, 119891227, zgc:92162 (119891832), pla2g1b (119892217), 119896372, 119898909, 119899759, pla2g3 (119914096), 119915001, 119915071, pla2g12b (119917104); phospholipase B1, membrane-associated: 119908530, plb1 (119910973), 119910996; cytosolic phospholipase A2: 119882257, 119896422, pla2g4ab (119900432); calcium-independent phospholipase A2: pla2g6 (119898644); HRAS-like suppressor 3: rarres3l (119888513), 119889085, 119894307, 119909866, plaat1l (119918368).
Phosphatidylcholine => (9Z,12Z,15Z)-Octadecatrienoic acid. Phosphatidylcholine + H2O <=> 2-Acyl-sn-glycero-3-phosphocholine + (9Z,12Z,15Z)-Octadecatrienoic acid (R07860, EC 3.1.1.32). Catalysed by HRAS-like suppressor 3: rarres3l, 119889085, 119894307, 119909866, plaat1l.
